A KEGG organism pathway
Organism: Geomonas paludis (Prokaryotes > Bacteria > Thermodesulfobacteriota > Geomonas)
Projected from a reference pathway through KEGG orthologs, so not all of it need apply to this organism.

[Reactions]
  Malonyl-CoA + Acyl-carrier protein => Malonyl-[acyl-carrier protein]. Malonyl-CoA + Acyl-carrier protein <=> CoA + Malonyl-[acyl-carrier protein] (R01626, EC 2.3.1.39). Catalysed by [acyl-carrier-protein] S-malonyltransferase: fabD (M1B72_15650).
  Apo-[acyl-carrier protein] => Acyl-carrier protein. CoA + Apo-[acyl-carrier protein] <=> Adenosine 3',5'-bisphosphate + Acyl-carrier protein (R01625, EC 2.7.8.7). Catalysed by holo-[acyl-carrier protein] synthase: M1B72_06010.

[Other genes on the map]
  M1B72_03925: acyl carrier protein [K02078]
  M1B72_05080: acyl carrier protein [K02078]
  acpP (M1B72_15640): acyl carrier protein [K02078]
  M1B72_21825: phosphopantetheine-binding protein [K02078]
  M1B72_21890: phosphopantetheine-binding protein [K02078]

Name of this pathway: Mycolic acid biosynthesis - Geomonas paludis
KEGG pathway gpl00074
Class: Metabolism > Lipid metabolism
